Purine salvage in Jinshanibacter zhutongyuii CF-458

Genome GCF_004295645.1 (Gammaproteobacteria); 4 of 5 orthologous groups present.

- DeoD, Purine-nucleoside phosphorylase (COG0813; EC 2.4.2.1): EKN56_RS20055 (WP_130593411.1, 237 aa)
- XapA, Purine nucleoside phosphorylase (COG0005; EC 2.4.2.1): EKN56_RS10270 (WP_130591698.1, 277 aa)
- Apt, Adenine/guanine phosphoribosyltransferases (COG0503; EC 2.4.2.7): EKN56_RS04330 (WP_108901759.1, 152 aa), EKN56_RS11425 (WP_130591894.1, 183 aa)
- HptA, Hypoxanthine-guanine phosphoribosyltransferase (COG0634; EC 2.4.2.8): EKN56_RS17410 (WP_130592966.1, 178 aa)
Not found in this genome: Hpt1 (COG2236)
